Organism: Turicibacter H121, genome GCF_001543345.1 (Erysipelotrichia); 2 of 11 orthologous groups of one pathway present.

- PrsA, Phosphoribosylpyrophosphate synthetase (COG0462; EC 2.7.6.1): AT726_RS05595 (WP_055242944.1, 324 aa)
  D-ribose 5-phosphate + ATP = 5-phospho-alpha-D-ribose 1-diphosphate + AMP + H(+)
- HIS2, Histidinol phosphatase, PHP family (COG1387; EC 3.1.3.15): AT726_RS00345 (WP_068758787.1, 258 aa), AT726_RS07385 (WP_055277318.1, 259 aa)
  L-histidinol phosphate + H2O = L-histidinol + phosphate
Not found in this genome: HisG (COG0040), HisI2 (COG0140), HisI1 (COG0139), HisA (COG0106), HisF (COG0107), HisH (COG0118), HisB2 (COG0131), HisB1/GmhB (COG0241), HisD (COG0141)

Pathway or system: Histidine biosynthesis.
